Organism: Desulfosalsimonas propionicica. Proteins placed by automatic annotation (unreviewed entries).

Sub-pathway: 5-amino-1-(5-phospho-D-ribosyl)imidazole-4-carboxamide from 5-amino-1-(5-phospho-D-ribosyl)imidazole-4-carboxylate
Step 1 of 2: phosphoribosylaminoimidazolesuccinocarboxamide synthase (EC 6.3.2.6). Genes: purC (HNR65_001028, A0A7W0C7P9)
  5-amino-1-(5-phospho-D-ribosyl)imidazole-4-carboxylate + L-aspartate + ATP = (2S)-2-[5-amino-1-(5-phospho-beta-D-ribosyl)imidazole-4-carboxamido]succinate + ADP + phosphate + 2 H(+) [RHEA:22628]
Step 2 of 2: adenylosuccinate lyase (EC 4.3.2.2). Genes: HNR65_002085 (A0A7W0C9W1)
  (2S)-2-[5-amino-1-(5-phospho-beta-D-ribosyl)imidazole-4-carboxamido]succinate = 5-amino-1-(5-phospho-beta-D-ribosyl)imidazole-4-carboxamide + fumarate [RHEA:23920]
  N(6)-(1,2-dicarboxyethyl)-AMP = fumarate + AMP [RHEA:16853]

Sub-pathway: N(1)-(5-phospho-D-ribosyl)glycinamide from 5-phospho-alpha-D-ribose 1-diphosphate
Step 1 of 2: amidophosphoribosyltransferase (EC 2.4.2.14). Genes: purF (HNR65_000686, A0A7W0C740), HNR65_002919 (A0A7W0CBF8)
  5-phospho-beta-D-ribosylamine + L-glutamate + diphosphate = 5-phospho-alpha-D-ribose 1-diphosphate + L-glutamine + H2O [RHEA:14905]
Step 2 of 2: phosphoribosylamine--glycine ligase (EC 6.3.4.13); 5-(carboxyamino)imidazole ribonucleotide mutase (EC 5.4.99.18). Genes: purD (HNR65_000338, A0A7W0C6F9)
  5-phospho-beta-D-ribosylamine + glycine + ATP = N(1)-(5-phospho-beta-D-ribosyl)glycinamide + ADP + phosphate + H(+) [RHEA:17453]
  5-carboxyamino-1-(5-phospho-D-ribosyl)imidazole + H(+) = 5-amino-1-(5-phospho-D-ribosyl)imidazole-4-carboxylate [RHEA:13193]

Sub-pathway: N(2)-formyl-N(1)-(5-phospho-D-ribosyl)glycinamide from N(1)-(5-phospho-D-ribosyl)glycinamide (10-formyl THF route)
Step 1 of 1: phosphoribosylglycinamide formyltransferase 1 (EC 2.1.2.2). Genes: purN (HNR65_000109, A0A7W0C629)
  N(1)-(5-phospho-beta-D-ribosyl)glycinamide + (6R)-10-formyltetrahydrofolate = N(2)-formyl-N(1)-(5-phospho-beta-D-ribosyl)glycinamide + (6S)-5,6,7,8-tetrahydrofolate + H(+) [RHEA:15053]

Sub-pathway: 5-amino-1-(5-phospho-D-ribosyl)imidazole from N(2)-formyl-N(1)-(5-phospho-D-ribosyl)glycinamide
Step 1 of 2: phosphoribosylformylglycinamidine synthase (EC 6.3.5.3). Genes: purL (HNR65_001180, A0A7W0HK50)
  N(2)-formyl-N(1)-(5-phospho-beta-D-ribosyl)glycinamide + L-glutamine + ATP + H2O = 2-formamido-N(1)-(5-O-phospho-beta-D-ribosyl)acetamidine + L-glutamate + ADP + phosphate + H(+) [RHEA:17129]
Step 2 of 2: phosphoribosylformylglycinamidine cyclo-ligase (EC 6.3.3.1). Genes: purM (HNR65_003433, A0A7W0CC74)
  2-formamido-N(1)-(5-O-phospho-beta-D-ribosyl)acetamidine + ATP = 5-amino-1-(5-phospho-beta-D-ribosyl)imidazole + ADP + phosphate + H(+) [RHEA:23032]

Pathway: IMP biosynthesis via de novo pathway (purine metabolism) in Desulfosalsimonas propionicica.
